Paracoccus yeei FDAARGOS_643

Carbohydrate-active enzymes of this genome, by CAZy family (locus or protein name [GenBank protein]).
Taxonomy ID: 147645
Lineage: cellular organisms; Bacteria; Pseudomonadati; Pseudomonadota; Alphaproteobacteria; Rhodobacterales; Paracoccaceae; Paracoccus
Glycoside Hydrolases (GH) in 28 proteins; GlycosylTransferases (GT) in 59 proteins; Carbohydrate Esterases (CE) in 4 proteins; Carbohydrate-Binding Modules (CBM) in 5 proteins

GH1 (1): FOB51_01395 [QEU06754.1]
GH3 (1): FOB51_18070 [QEU09759.1]
GH8 (1): FOB51_01995 [QEU06860.1]
GH13 (3): FOB51_08620 (TreY) [QEU08054.1]; FOB51_07925 [QEU07940.1]; FOB51_08625 (TreZ) [QEU08055.1]
GH15 (1): FOB51_22590 [QEU10754.1]
GH19 (1): FOB51_09635 [QEU08243.1]
GH23 (4): FOB51_18390 [QEU09814.1]; FOB51_07705 [QEU07900.1]; FOB51_20310 [QEU10158.1]; FOB51_19210 [QEU09960.1]
GH24 (1): FOB51_14190 [QEU09054.1]
GH25 (1): FOB51_18655 [QEU09859.1]
GH33 (1): FOB51_11045 [QEU08495.1]
GH94 (1): FOB51_02080 (fragment) [QEU06869.1]
GH103 (2): FOB51_22650 [QEU10765.1]; FOB51_06640 [QEU07706.1]
GH108 (1): FOB51_14530 [QEU09120.1]
GH186 (2): FOB51_16250 [QEU09427.1]; FOB51_22545 [QEU10746.1]
GHnc (3): FOB51_08930 [QEU10456.1]; FOB51_03720 [QEU07194.1]; FOB51_17605 [QEU09673.1]
GT1 (1): FOB51_01055 [QEU06691.1]
GT2 (12): FOB51_08725 [QEU08074.1]; FOB51_11355 [QEU08549.1]; FOB51_10050 [QEU08323.1]; FOB51_20130 [QEU10122.1]; FOB51_16245 (MdoH) [QEU09426.1]; FOB51_20135 [QEU10123.1]; FOB51_06500 [QEU07680.1]; FOB51_20050 [QEU10109.1]; FOB51_02500 [QEU06967.1]; FOB51_01980 (BcsA) [QEU06932.1]; FOB51_20170 [QEU10130.1]; FOB51_10045 [QEU08322.1]
GT2+GT4 (2): FOB51_00955 [QEU06673.1]; FOB51_03425 [QEU07121.1]
GT4 (15): FOB51_06515 [QEU07683.1]; FOB51_21690 (GlF) (fragment) [QEU10604.1]; FOB51_00805 [QEU06646.1]; FOB51_18275 [QEU09793.1]; FOB51_20190 [QEU10134.1]; FOB51_02250 [QEU06936.1]; FOB51_03410 [QEU07118.1]; FOB51_12425 [QEU08733.1]; FOB51_03615 [QEU07159.1]; FOB51_03610 [QEU07158.1]; FOB51_20155 [QEU10127.1]; FOB51_04755 [QEU07391.1]; FOB51_01460 [QEU06765.1]; FOB51_00815 [QEU06648.1]; FOB51_12085 [QEU08671.1]
GT4+GH1 (1): FOB51_21700 [QEU10397.1]
GT5 (1): FOB51_07910 (GlgA) [QEU07937.1]
GT8 (3): FOB51_09945 [QEU08302.1]; FOB51_04590 [QEU07359.1]; FOB51_10955 [QEU08477.1]
GT14 (2): FOB51_06525 [QEU10430.1]; FOB51_18005 [QEU09748.1]
GT19 (1): FOB51_07305 (LpxB) [QEU07824.1]
GT20 (1): FOB51_22595 [QEU10755.1]
GT26 (1): FOB51_20185 [QEU10133.1]
GT28 (1): FOB51_17230 [QEU09601.1]
GT30 (2): FOB51_05870 [QEU07570.1]; FOB51_19920 [QEU10087.1]
GT35 (1): FOB51_07900 [QEU07935.1]
GT51 (4): FOB51_19460 (PbpC) [QEU10009.1]; FOB51_06575 (MtgA) [QEU07694.1]; FOB51_15980 [QEU09378.1]; FOB51_19825 [QEU10073.1]
GT103 (1): FOB51_02545 [QEU06975.1]
GT107+GT107 (1): FOB51_16145 [QEU09408.1]
GT119 (2): FOB51_15805 (RodA) [QEU09348.1]; FOB51_17235 [QEU09602.1]
GTnc (5): FOB51_06520 [QEU07684.1]; FOB51_07760 [QEU07909.1]; FOB51_21685 [QEU10396.1]; FOB51_10375 [QEU08376.1]; FOB51_10040 [QEU08321.1]
CE2 (1): FOB51_13060 [QEU10501.1]
CE4 (1): FOB51_12915 (PuuE) [QEU08821.1]
CE9 (1): FOB51_22660 [QEU10767.1]
CE11 (1): FOB51_17190 [QEU09593.1]
CBM48+GH13 (3): FOB51_07920 (GlgB) [QEU07939.1]; FOB51_07905 (GlgX) [QEU07936.1]; FOB51_03395 (GlgX) [QEU07116.1]
CBM50 (1): FOB51_19675 (LysM) [QEU10045.1]
CBM50+CBM50 (1): FOB51_03880 [QEU07225.1]